Organism: Hydrocarboniclastica marina. Proteins placed by automatic annotation (unreviewed entries).

Sub-pathway: FMN from riboflavin (ATP route)
Step 1 of 1: riboflavin kinase (EC 2.7.1.26); FAD synthase (EC 2.7.7.2). Genes: soil367_03620 (A0A4V1D8G4)
  riboflavin + ATP = FMN + ADP + H(+) [RHEA:14357]
  FMN + ATP + H(+) = FAD + diphosphate [RHEA:17237]

Pathway: FMN biosynthesis (cofactor biosynthesis) in Hydrocarboniclastica marina.
